Inorganic Ion Transport and Metabolism in Pseudomonas salegens CECT 8338
Subsystem of EMBL GEMs Pseudomonas salegens CECT 8338, a genome-scale metabolic model of Pseudomonas salegens CECT 8338. It holds 30 reactions and 28 genes.
The model file names no subsystems; reactions are grouped by the subsystem or pathway that their identifiers have in BiGG, VMH, KEGG or MetaCyc, so a group may be only a fragment of its pathway.

1. Arsenate reductase, EC 1.20.4.1
   Arsenate + 2 Reduced glutathione → Arsenite + Oxidized glutathione + H2O  (cytosol)
   Genes: WP_092386468.1

2. Calcium / sodium antiporter (1:1)
   Calcium [cytosol] + Sodium [periplasm] ⇌ Sodium [cytosol] + Calcium [periplasm]
   Genes: WP_092388564.1

3. Chloride transport out via proton antiport (2:1) (periplasm)
   H+ [cytosol] + 2 Chloride [periplasm] → 2 Chloride [cytosol] + H+ [periplasm]
   Genes: WP_092387259.1

4. Cobalt transport in via permease (no H+)
   Co2+ [periplasm] → Co2+ [cytosol]

5. Cuprous Oxidase (Cu+1), EC 1.16.3
   4 Cu+ + 4 H+ + O2 → 4 Cu2+ + 2 H2O  (periplasm)
   Genes: WP_092383128.1

6. Copper transport in via permease (no H+)
   Cu2+ [periplasm] → Cu2+ [cytosol]

7. Copper (Cu+2) ABC transporter (periplasm), EC 3.6.3.4
   ATP [cytosol] + Cu2+ [cytosol] + H2O [cytosol] → ADP [cytosol] + H+ [cytosol] + Phosphate [cytosol] + Cu2+ [periplasm]
   Genes: WP_092383120.1

8. FMNH2-dependent monooxygenase (methanesulfonate), EC 1.14.14.5
   Reduced FMN + Methanesulfonate + O2 → Formaldehyde + FMN + H+ + H2O + Sulfite  (cytosol)

9. Iron (II) transport via ABC system (periplasm)
   ATP [cytosol] + H2O [cytosol] + Fe2+ [periplasm] → ADP [cytosol] + Fe2+ [cytosol] + H+ [cytosol] + Phosphate [cytosol]
   Genes: WP_092386698.1

10. Iron transport from ferric-dicitrate via ABC system (periplasm)
   ATP [cytosol] + H2O [cytosol] + Fe(III)dicitrate [periplasm] → ADP [cytosol] + 2 Citrate [cytosol] + Fe3+ [cytosol] + H+ [cytosol] + Phosphate [cytosol]

11. Fe-enterobactin transport via ABC system (periplasm), EC 3.6.3.34
   ATP [cytosol] + H2O [cytosol] + Fe-enterobactin [periplasm] → ADP [cytosol] + Fe-enterobactin [cytosol] + H+ [cytosol] + Phosphate [cytosol]

12. Enterochelin Esterase (Fe containing)
   Fe-enterobactin + 3 H2O → 3 2,3-dihydroxybenzoylserine + Fe3+ + 3 H+  (cytosol)

13. Enterochelin transport (secretion periplasm)
   Enterochelin [periplasm] + H+ [periplasm] → H+ [cytosol] + Enterochelin [extracellular space]
   Genes: WP_092384384.1

14. Ferroxidase, EC 1.16.3.1
   4 Fe2+ + 4 H+ + O2 → 4 Fe3+ + 2 H2O  (periplasm)
   Genes: WP_092383128.1

15. Magnesium (Mg+2) ABC transporter (ubtake, periplasm), EC 3.6.3.2
   ATP [cytosol] + H2O [cytosol] + Magnesium [periplasm] → ADP [cytosol] + H+ [cytosol] + Magnesium [cytosol] + Phosphate [cytosol]
   Genes: WP_092385252.1 or WP_092386877.1

16. Molybdate transport via ABC system (periplasm), EC 3.6.3.29
   ATP [cytosol] + H2O [cytosol] + Molybdate [periplasm] → ADP [cytosol] + H+ [cytosol] + Molybdate [cytosol] + Phosphate [cytosol]
   Genes: (WP_092387831.1 and WP_092387833.1 and WP_092387835.1) or (WP_092387831.1 and WP_092387833.1 and WP_092387835.1 and WP_092387837.1)

17. Sodium proton antiporter (H:NA is 1.5) (periplasm)
   2 Sodium [cytosol] + 3 H+ [periplasm] → 3 H+ [cytosol] + 2 Sodium [periplasm]
   Genes: WP_092387609.1

18. Sodium transport out via proton antiport (cytoplasm to periplasm)
   Sodium [cytosol] + H+ [periplasm] → H+ [cytosol] + Sodium [periplasm]
   Genes: WP_092384683.1 or WP_092386838.1 or WP_092389907.1

19. Ammonia reversible transport (periplasm)
   Ammonium [periplasm] ⇌ Ammonium [cytosol]
   Genes: none (spontaneous)

20. Nickle (Ni+2) transport out via proton antiport (periplasm)
   Nickel [cytosol] + H+ [periplasm] → H+ [cytosol] + Nickel [periplasm]

21. O2 transport via diffusion (periplasm)
   O2 [periplasm] ⇌ O2 [cytosol]
   Genes: none (spontaneous)

22. Phosphate transport via ABC system (uptake, periplasm), EC 3.6.3.27
   ATP [cytosol] + H2O [cytosol] + Phosphate [periplasm] → ADP [cytosol] + H+ [cytosol] + 2 Phosphate [cytosol]
   Genes: WP_092388965.1 and WP_092389929.1 and WP_092389931.1 and WP_092389933.1

23. Sulfate transport in via proton symport (periplasm to cytoplasm)
   H+ [periplasm] + Sulfate [periplasm] → H+ [cytosol] + Sulfate [cytosol]
   Genes: WP_092389000.1

24. Sulfate transport via ABC system (periplasm), EC 3.6.3.25
   ATP [cytosol] + H2O [cytosol] + Sulfate [periplasm] → ADP [cytosol] + H+ [cytosol] + Phosphate [cytosol] + Sulfate [cytosol]
   Genes: (WP_092387831.1 and WP_092387833.1 and WP_092387835.1) or (WP_092387831.1 and WP_092387833.1 and WP_092387835.1 and WP_092387837.1)

25. Thiosulfate transport via ABC system (periplasm), EC 3.6.3.25
   ATP [cytosol] + H2O [cytosol] + Thiosulfate [periplasm] → ADP [cytosol] + H+ [cytosol] + Phosphate [cytosol] + Thiosulfate [cytosol]
   Genes: (WP_092387831.1 and WP_092387833.1 and WP_092387835.1) or (WP_092387831.1 and WP_092387833.1 and WP_092387835.1 and WP_092387837.1)

26. Zinc (Zn+2) transport via ABC system (periplasm), EC 3.6.3.5
   ATP [cytosol] + H2O [cytosol] + Zinc [periplasm] → ADP [cytosol] + H+ [cytosol] + Phosphate [cytosol] + Zinc [cytosol]
   Genes: WP_092389274.1 and WP_092389276.1 and WP_092389280.1

27. Potassium transport in via proton symport (periplasm)
   H+ [periplasm] + Potassium [periplasm] → H+ [cytosol] + Potassium [cytosol]
   Genes: WP_092388797.1 or (WP_092388797.1 and WP_092388799.1)

28. Potassium transport out via proton antiport (periplasm)
   Potassium [cytosol] + H+ [periplasm] → H+ [cytosol] + Potassium [periplasm]
   Genes: WP_092384683.1 or WP_092389907.1

29. Nitrite transport in via proton symport, reversible (periplasm)
   H+ [periplasm] + Nitrite [periplasm] ⇌ H+ [cytosol] + Nitrite [cytosol]
   Genes: WP_092385359.1

30. Nitrate transport in via nitrite antiport (periplasm)
   Nitrite [cytosol] + Nitrate [periplasm] → Nitrate [cytosol] + Nitrite [periplasm]
   Genes: WP_092385359.1

Genes: WP_092386468.1, WP_092388564.1, WP_092387259.1, WP_092383128.1, WP_092383120.1, WP_092386698.1, WP_092384384.1, WP_092388797.1, WP_092388799.1, WP_092384683.1, WP_092389907.1, WP_092385252.1, WP_092386877.1, WP_092387831.1, WP_092387833.1, WP_092387835.1, WP_092387837.1, WP_092387609.1, WP_092386838.1, WP_092385359.1, WP_092388965.1, WP_092389929.1, WP_092389931.1, WP_092389933.1, WP_092389000.1, WP_092389274.1, WP_092389276.1, WP_092389280.1